Pathway: Glycolysis / Gluconeogenesis - Cronobacter dublinensis
KEGG pathway cdm00010
Organism: Cronobacter dublinensis (Prokaryotes > Bacteria > Enterobacteria > Cronobacter)
Genes are placed on KEGG's reference pathway by orthology. The organism may not use every step.
Class: Metabolism > Carbohydrate metabolism

Glycolysis (Embden-Meyerhof pathway), glucose => pyruvate (module M00001, complete in this genome)
Step 1: alpha-D-Glucose => alpha-D-Glucose 6-phosphate. ATP + alpha-D-Glucose <=> ADP + alpha-D-Glucose 6-phosphate (R01786, EC 2.7.1.2). Catalysed by glucokinase: glk (AFK67_14620).
Step 2: alpha-D-Glucose 6-phosphate <=> D-Fructose 6-phosphate (R13199, EC 5.3.1.9). Catalysed by glucose-6-phosphate isomerase: pgi (AFK67_18550).
Step 3: D-Fructose 6-phosphate => D-Fructose 1,6-bisphosphate. ATP + D-Fructose 6-phosphate <=> ADP + D-Fructose 1,6-bisphosphate (R00756, EC 2.7.1.11). Catalysed by 6-phosphofructokinase 1: AFK67_20090; 6-phosphofructokinase 2: AFK67_08525.
Step 4: D-Fructose 1,6-bisphosphate <=> Glycerone phosphate + D-Glyceraldehyde 3-phosphate (R01068, EC 4.1.2.13). Catalysed by fructose-bisphosphate aldolase, class II: AFK67_17020; fructose-bisphosphate aldolase, class I: AFK67_13380.
Step 5: Glycerone phosphate <=> D-Glyceraldehyde 3-phosphate. D-Glyceraldehyde 3-phosphate <=> Glycerone phosphate (R01015, EC 5.3.1.1). Catalysed by triosephosphate isomerase (TIM): AFK67_00740.
Step 6: D-Glyceraldehyde 3-phosphate <=> 3-Phospho-D-glyceroyl phosphate. D-Glyceraldehyde 3-phosphate + Orthophosphate + NAD+ <=> 3-Phospho-D-glyceroyl phosphate + NADH + H+ (R01061, EC 1.2.1.12). Catalysed by glyceraldehyde 3-phosphate dehydrogenase (phosphorylating): AFK67_08355, AFK67_04435.
Step 7: 3-Phospho-D-glyceroyl phosphate <=> 3-Phospho-D-glycerate. ATP + 3-Phospho-D-glycerate <=> ADP + 3-Phospho-D-glyceroyl phosphate (R01512, EC 2.7.2.3). Catalysed by phosphoglycerate kinase: AFK67_17025.
Step 8: 3-Phospho-D-glycerate <=> 2-Phospho-D-glycerate. 2-Phospho-D-glycerate <=> 3-Phospho-D-glycerate (R01518, EC 5.4.2.11, 5.4.2.12). Catalysed by 2,3-bisphosphoglycerate-dependent phosphoglycerate mutase: gpmA (AFK67_06455); 2,3-bisphosphoglycerate-independent phosphoglycerate mutase: AFK67_20145; 2,3-bisphosphoglycerate-dependent phosphoglycerate mutase: AFK67_03225.
Step 9: 2-Phospho-D-glycerate <=> Phosphoenolpyruvate. 2-Phospho-D-glycerate <=> Phosphoenolpyruvate + H2O (R00658, EC 4.2.1.11). Catalysed by enolase 1/2/3: eno (AFK67_16510).
Step 10: Phosphoenolpyruvate => Pyruvate. ATP + Pyruvate <=> ADP + Phosphoenolpyruvate (R00200, EC 2.7.1.40). Catalysed by pyruvate kinase: AFK67_12250, AFK67_08730.

Gluconeogenesis, oxaloacetate => fructose-6P (module M00003, complete in this genome)
Step 1: Oxaloacetate => Phosphoenolpyruvate. ATP + Oxaloacetate <=> ADP + Phosphoenolpyruvate + CO2 (R00341, EC 4.1.1.49). Catalysed by phosphoenolpyruvate carboxykinase (ATP): AFK67_19155.
Step 2: Phosphoenolpyruvate <=> 2-Phospho-D-glycerate. Reaction R00658 (eno), as in step 9 of module M00001.
Step 3: 2-Phospho-D-glycerate <=> 3-Phospho-D-glycerate. Reaction R01518 (gpmA, AFK67_20145, AFK67_03225), as in step 8 of module M00001.
Step 4: 3-Phospho-D-glycerate <=> 3-Phospho-D-glyceroyl phosphate. Reaction R01512 (AFK67_17025), as in step 7 of module M00001.
Step 5: 3-Phospho-D-glyceroyl phosphate <=> D-Glyceraldehyde 3-phosphate. Reaction R01061 (AFK67_08355, AFK67_04435), as in step 6 of module M00001.
Step 6: D-Glyceraldehyde 3-phosphate <=> Glycerone phosphate. Reaction R01015 (AFK67_00740), as in step 5 of module M00001.
Step 7: Glycerone phosphate + D-Glyceraldehyde 3-phosphate <=> D-Fructose 1,6-bisphosphate. Reaction R01068 (AFK67_17020, AFK67_13380), as in step 4 of module M00001.
Step 8: D-Fructose 1,6-bisphosphate => D-Fructose 6-phosphate. D-Fructose 1,6-bisphosphate + H2O <=> D-Fructose 6-phosphate + Orthophosphate (R00762, EC 3.1.3.11). Catalysed by fructose-1,6-bisphosphatase II: AFK67_00760; fructose-1,6-bisphosphatase I: AFK67_17770.

Pyruvate oxidation, pyruvate => acetyl-CoA (module M00307, complete in this genome)
Step 1: Pyruvate + Thiamin diphosphate => 2-(alpha-Hydroxyethyl)thiamine diphosphate. Pyruvate + Thiamin diphosphate <=> 2-(alpha-Hydroxyethyl)thiamine diphosphate + CO2 (R00014, EC 1.2.4.1). Catalysed by pyruvate dehydrogenase E1 component: aceE (AFK67_03770).
Step 2: 2-(alpha-Hydroxyethyl)thiamine diphosphate + Enzyme N6-(lipoyl)lysine <=> [Dihydrolipoyllysine-residue acetyltransferase] S-acetyldihydrolipoyllysine + Thiamin diphosphate (R03270, EC 1.2.4.1). Catalysed by pyruvate dehydrogenase E1 component: aceE.
Step 3: [Dihydrolipoyllysine-residue acetyltransferase] S-acetyldihydrolipoyllysine <=> Acetyl-CoA + Enzyme N6-(dihydrolipoyl)lysine. Acetyl-CoA + Enzyme N6-(dihydrolipoyl)lysine <=> CoA + [Dihydrolipoyllysine-residue acetyltransferase] S-acetyldihydrolipoyllysine (R02569, EC 2.3.1.12). Catalysed by pyruvate dehydrogenase E2 component (dihydrolipoyllysine-residue acetyltransferase): aceF (AFK67_03775).
- Alternative to steps 1-3: Pyruvate => Acetyl-CoA. Pyruvate + CoA + NAD+ <=> Acetyl-CoA + CO2 + NADH + H+ (R00209, EC 1.2.1.104). Catalysed by pyruvate dehydrogenase E1 component: aceE; dihydrolipoyl dehydrogenase: AFK67_03780; pyruvate dehydrogenase E2 component (dihydrolipoyllysine-residue acetyltransferase): aceF. Alternatively: 2 Reduced ferredoxin + Acetyl-CoA + CO2 + 2 H+ <=> 2 Oxidized ferredoxin + Pyruvate + CoA (R01196, EC 1.2.7.1). Catalysed by pyruvate-ferredoxin/flavodoxin oxidoreductase: AFK67_10505. Alternatively: Pyruvate + CoA + Oxidized flavodoxin <=> Acetyl-CoA + CO2 + Reduced flavodoxin (R10866, EC 1.2.8.1). Catalysed by pyruvate-ferredoxin/flavodoxin oxidoreductase: AFK67_10505.
Step 4: Enzyme N6-(dihydrolipoyl)lysine <=> Enzyme N6-(lipoyl)lysine. Enzyme N6-(dihydrolipoyl)lysine + NAD+ <=> Enzyme N6-(lipoyl)lysine + NADH + H+ (R07618, EC 1.8.1.4). Catalysed by dihydrolipoyl dehydrogenase: AFK67_03780.

Further reactions
- alpha-D-Glucose <=> beta-D-Glucose (R01602, EC 5.1.3.3). Catalysed by aldose 1-epimerase: galM (AFK67_06460).
- beta-D-Glucose => beta-D-Glucose 6-phosphate. ATP + beta-D-Glucose <=> ADP + beta-D-Glucose 6-phosphate (R01600, EC 2.7.1.2). Catalysed by glucokinase: glk.
- alpha-D-Glucose 6-phosphate <=> beta-D-Glucose 6-phosphate (R02739, EC 5.1.3.15, 5.3.1.9). Catalysed by glucose-6-phosphate 1-epimerase: AFK67_08350; glucose-6-phosphate isomerase: pgi.
- alpha-D-Glucose 6-phosphate <=> beta-D-Fructose 6-phosphate (R02740, EC 5.3.1.9). Catalysed by glucose-6-phosphate isomerase: pgi.
- Pyruvate <=> Phosphoenolpyruvate. ATP + Pyruvate + H2O <=> AMP + Phosphoenolpyruvate + Orthophosphate (R00199, EC 2.7.9.2). Catalysed by pyruvate, water dikinase: AFK67_08660.
- Acetate => Acetyl-CoA. ATP + Acetate + CoA <=> AMP + Diphosphate + Acetyl-CoA (R00235, EC 6.2.1.1). Catalysed by acetyl-CoA synthetase: AFK67_18295.
- Acetaldehyde <=> Acetate. Acetaldehyde + NADP+ + H2O <=> Acetate + NADPH + H+ (R00711, EC 1.2.1.-). Catalysed by aldehyde dehydrogenase: AFK67_10520.
- (S)-Lactate <=> Pyruvate. (S)-Lactate + NAD+ <=> Pyruvate + NADH + H+ (R00703, EC 1.1.1.27). Catalysed by L-lactate dehydrogenase: ldh (AFK67_10035).
- Ethanol <=> Acetaldehyde. Ethanol + NADP+ <=> Acetaldehyde + NADPH + H+ (R00746, EC 1.1.1.2). Catalysed by alcohol/geraniol dehydrogenase (NADP+): AFK67_02695; alcohol dehydrogenase (NADP+): AFK67_13755, AFK67_09760.
- Ethanol <=> Acetaldehyde. Ethanol + NAD+ <=> Acetaldehyde + NADH + H+ (R00754, EC 1.1.1.1). Catalysed by alcohol dehydrogenase: AFK67_05620; S-(hydroxymethyl)glutathione dehydrogenase / alcohol dehydrogenase: AFK67_10385; acetaldehyde dehydrogenase / alcohol dehydrogenase: AFK67_11045; alcohol dehydrogenase, propanol-preferring: AFK67_10515; alcohol dehydrogenase: AFK67_00795.
- D-Glucose 1-phosphate => alpha-D-Glucose. D-Glucose 1-phosphate + H2O <=> alpha-D-Glucose + Orthophosphate (R00947, EC 3.1.3.10). Catalysed by glucose-1-phosphatase: AFK67_20395.
- D-Glucose 1-phosphate <=> alpha-D-Glucose 6-phosphate (R00959, EC 5.4.2.2). Catalysed by phosphoglucomutase: AFK67_06210.
- D-Glucose => alpha-D-Glucose 6-phosphate. Protein N(pi)-phospho-L-histidine + D-Glucose <=> Protein histidine + alpha-D-Glucose 6-phosphate (R02738, EC 2.7.1.199). Catalysed by sugar PTS system EIIA component: AFK67_14740; glucose PTS system EIICB or EIICBA component: AFK67_08005; maltose/glucose PTS system EIICB component: AFK67_16495, AFK67_09295, AFK67_15155; glucose PTS system EIICBA or EIICB component: AFK67_05540.
- Salicin => Salicin 6-phosphate. Protein N(pi)-phospho-L-histidine + Salicin <=> Protein histidine + Salicin 6-phosphate (R04394, EC 2.7.1.-). Catalysed by beta-glucoside (arbutin/salicin/cellobiose) PTS system EIICB component: AFK67_02930; sugar PTS system EIIA component: AFK67_14740.
- Salicin 6-phosphate => beta-D-Glucose 6-phosphate. Salicin 6-phosphate + H2O <=> Salicyl alcohol + beta-D-Glucose 6-phosphate (R05134, EC 3.2.1.86). Catalysed by 6-phospho-beta-glucosidase: AFK67_08630; 6-phospho-beta-glucosidase: AFK67_06655, AFK67_06660, AFK67_09085, AFK67_02935, AFK67_16760, AFK67_20800, AFK67_16935.
- Arbutin => Arbutin 6-phosphate. Protein N(pi)-phospho-L-histidine + Arbutin <=> Protein histidine + Arbutin 6-phosphate (R05132, EC 2.7.1.-). Catalysed by beta-glucoside (arbutin/salicin/cellobiose) PTS system EIICB component: AFK67_02930; sugar PTS system EIIA component: AFK67_14740.
- Arbutin 6-phosphate => beta-D-Glucose 6-phosphate. Arbutin 6-phosphate + H2O <=> Hydroquinone + beta-D-Glucose 6-phosphate (R05133, EC 3.2.1.86). Catalysed by 6-phospho-beta-glucosidase: AFK67_08630; 6-phospho-beta-glucosidase: AFK67_06655, AFK67_06660, AFK67_09085, AFK67_02935, AFK67_16760, AFK67_20800, AFK67_16935.

Modules complete in this genome
- Glycolysis, core module involving three-carbon compounds (M00002)
- Gluconeogenesis, oxaloacetate => fructose-6P (M00003)
- Glycolysis (Embden-Meyerhof pathway), glucose => pyruvate (M00001)
- Pyruvate oxidation, pyruvate => acetyl-CoA (M00307)
